Nitrate reduction (assimilation) in Maritalea myrionectae

Class: Nitrogen metabolism. Proteins placed by automatic annotation (unreviewed entries).

Other members. Genes: MXMO3_02350 (A0A2R4MFX1)
